S-adenosyl-L-methionine biosynthesis in Alligator mississippiensis

Class: Amino-acid biosynthesis. Proteins placed by automatic annotation (unreviewed entries).

Sub-pathway: S-adenosyl-L-methionine from L-methionine
Step 1 of 1: methionine adenosyltransferase (EC 2.5.1.6). Genes: MAT1A (Y1Q_0005250, A0A151MT50), Y1Q_0000956 (A0A151NE02), Y1Q_0007449 (A0A151NPC7)
  L-methionine + ATP + H2O = S-adenosyl-L-methionine + phosphate + diphosphate [RHEA:21080]

Not placed at a step:
Other members. Genes: MAT2B (Y1Q_0010688, A0A151M6F5)
